Protein biosynthesis > organelle machinery > plastidial ribosome > large ribosomal subunit proteome > component psRPL10 or mtRPL10
Brassica napus, MapMan bin assignment (PLAZA 5.0)

Identifier: 17.7.2.1.8
Parent bin: Protein biosynthesis > organelle machinery > plastidial ribosome > large ribosomal subunit proteome

Genes assigned to this bin (7):
A02p02000, A05p37030, A10p24760, C01p52890, C02p06210, C05p55460, C09p63590
